# Virion - Hepatitis viruses - Pyxicephalus adspersus (African bullfrog)
KEGG pathway pads03272
Organism: Pyxicephalus adspersus (African bullfrog) (Eukaryotes > Animals > Amphibians > Anura)
Projected from a reference pathway through KEGG orthologs, so not all of it need apply to this organism.
Only part of this genome's gene assignments is listed here.
Class: Genetic Information Processing > Information processing in viruses

## Genes
  140335544: dipeptidyl-peptidase 4 [K01278; EC 3.4.14.5]
  EGFR (140331320): epidermal growth factor receptor [K04361; EC 2.7.10.1]
  140321331: claudin [K06087]
  140322606: claudin [K06087]
  CLDN34 (140322613): claudin-34 [K06087]
  CLDN7 (140322618): claudin-7 [K06087]
  CLDN15 (140322716): LOW QUALITY PROTEIN: claudin-15 [K06087]
  CLDN14 (140322885): claudin-14 [K06087]
  140325663: claudin [K06087]
  CLDN23 (140326548): claudin-23 [K06087]
  140327462: claudin [K06087]
  140327795: claudin [K06087]
  CLDN18 (140328210): claudin-18 isoform X1 [K06087]
  140328278: claudin [K06087]
  CLDN11 (140328473): claudin-11 [K06087]
  CLDN16 (140328547): claudin-16 [K06087]
  CLDN1 (140328548): claudin-1 [K06087]
  CLDN20 (140329232): claudin-20 [K06087]
  CLDN10 (140330756): claudin-10 [K06087]
  CLDN12 (140331624): claudin [K06087]
  CLDN5 (140333771): claudin-5 [K06087]
  140334462: claudin [K06087]
  140340154: claudin [K06087]
  CLDN19 (140340400): claudin-19 isoform X1 [K06087]
  140340903: claudin [K06087]
  CLDN3 (140342450): claudin-3 [K06087]
  CLDN4 (140342459): claudin-4 [K06087]
  CLDN2 (140343915): claudin-2 [K06087]
  140326257: occludin [K06088]
  OCLN (140334105): occludin [K06088]
  HSPG2 (140341164): basement membrane-specific heparan sulfate proteoglycan core protein [K06255]
  CD9 (140323348): CD9 antigen [K06460]
  CD63 (140329019): CD63 antigen [K06497]
  140335343: CD63 antigen [K06497]
  CD81 (140337877): CD81 antigen [K06508]
  LAMP1 (140324220): lysosomal-associated membrane protein 1/2 [K06528]
  LAMP2 (140343039): lysosomal-associated membrane protein 1/2 [K06528]
  TSG101 (140338151): ESCRT-I complex subunit TSG101 [K12183]
  CHMP1A (140338405): charged multivesicular body protein 1 [K12197]
  CHMP1B (140343445): charged multivesicular body protein 1 [K12197]
  PDCD6IP (140331184): programmed cell death 6-interacting protein [K12200]
  SCARB1 (140333825): scavenger receptor class B, member 1 [K13885]
  CHMP7 (140323066): charged multivesicular body protein 7 [K15053]
  140338368: vacuolar protein sorting-associated protein IST1 [K19476]
